Organism: Pseudorhodobacter antarcticus. Proteins placed by automatic annotation (unreviewed entries).

Member: long-chain-acyl-CoA dehydrogenase (EC 1.3.8.8); medium-chain acyl-CoA dehydrogenase (EC 1.3.8.7). Genes: SAMN05216227_105314 (A0A1H8MCU2)
  a long-chain 2,3-saturated fatty acyl-CoA + oxidized [electron-transfer flavoprotein] + H(+) = a long-chain (2E)-enoyl-CoA + reduced [electron-transfer flavoprotein] [RHEA:17721]
  a medium-chain 2,3-saturated fatty acyl-CoA + oxidized [electron-transfer flavoprotein] + H(+) = a medium-chain (2E)-enoyl-CoA + reduced [electron-transfer flavoprotein] [RHEA:14477]
Member: 3-hydroxyacyl-CoA dehydrogenase (EC 1.1.1.35). Genes: SAMN05216227_1010111 (A0A1H8FEA9), SAMN05216227_105312 (A0A1H8MD09)
  a (3S)-3-hydroxyacyl-CoA + NAD(+) = a 3-oxoacyl-CoA + NADH + H(+) [RHEA:22432]

Pathway: fatty acid beta-oxidation (lipid metabolism) in Pseudorhodobacter antarcticus.
